A KEGG organism pathway
Organism: Proteus penneri (Prokaryotes > Bacteria > Enterobacteria > Proteus)
Genes are placed on KEGG's reference pathway by orthology. The organism may not use every step.
Only part of this genome's gene assignments is listed here.

## Reaction sequence 1
Step 1: GTP => 2,5-Diamino-6-(5-phospho-D-ribosylamino)pyrimidin-4(3H)-one. GTP + 4 H2O <=> Formate + 2,5-Diamino-6-(5-phospho-D-ribosylamino)pyrimidin-4(3H)-one + 2 Orthophosphate (R00425, EC 3.5.4.25). Catalysed by GTP cyclohydrolase II: ribA (I6G31_01295).
Step 2: 2,5-Diamino-6-(5-phospho-D-ribosylamino)pyrimidin-4(3H)-one => 5-Amino-6-(5'-phosphoribosylamino)uracil. 2,5-Diamino-6-(5-phospho-D-ribosylamino)pyrimidin-4(3H)-one + H2O <=> 5-Amino-6-(5'-phosphoribosylamino)uracil + Ammonia (R03459, EC 3.5.4.26). Catalysed by diaminohydroxyphosphoribosylaminopyrimidine deaminase / 5-amino-6-(5-phosphoribosylamino)uracil reductase: ribD (I6G31_06110).
Step 3: 5-Amino-6-(5'-phosphoribosylamino)uracil => 5-Amino-6-(5'-phospho-D-ribitylamino)uracil. 5-Amino-6-(5'-phospho-D-ribitylamino)uracil + NADP+ <=> 5-Amino-6-(5'-phosphoribosylamino)uracil + NADPH + H+ (R03458, EC 1.1.1.193). Catalysed by diaminohydroxyphosphoribosylaminopyrimidine deaminase / 5-amino-6-(5-phosphoribosylamino)uracil reductase: ribD.
Step 4: 5-Amino-6-(5'-phospho-D-ribitylamino)uracil => 5-Amino-6-(1-D-ribitylamino)uracil. 5-Amino-6-(5'-phospho-D-ribitylamino)uracil + H2O <=> 5-Amino-6-(1-D-ribitylamino)uracil + Orthophosphate (R07280, EC 3.1.3.104). Catalysed by FMN hydrolase / 5-amino-6-(5-phospho-D-ribitylamino)uracil phosphatase: yigB (I6G31_08280).
Step 5: New starting compound: D-Ribulose 5-phosphate => L-3,4-Dihydroxybutan-2-one 4-phosphate. D-Ribulose 5-phosphate <=> L-3,4-Dihydroxybutan-2-one 4-phosphate + Formate (R07281, EC 4.1.99.12). Catalysed by 3,4-dihydroxy 2-butanone 4-phosphate synthase: ribB (I6G31_12590).
Step 6: 5-Amino-6-(1-D-ribitylamino)uracil + L-3,4-Dihydroxybutan-2-one 4-phosphate => 6,7-Dimethyl-8-(D-ribityl)lumazine. 5-Amino-6-(1-D-ribitylamino)uracil + L-3,4-Dihydroxybutan-2-one 4-phosphate <=> 6,7-Dimethyl-8-(D-ribityl)lumazine + 2 H2O + Orthophosphate (R04457, EC 2.5.1.78). Catalysed by 6,7-dimethyl-8-ribityllumazine synthase: ribE (I6G31_06105).
Step 7: 6,7-Dimethyl-8-(D-ribityl)lumazine => Riboflavin. 2 6,7-Dimethyl-8-(D-ribityl)lumazine <=> Riboflavin + 5-Amino-6-(1-D-ribitylamino)uracil (R00066, EC 2.5.1.9). Catalysed by riboflavin synthase: I6G31_01680.
Step 8: Riboflavin => FMN. ATP + Riboflavin <=> ADP + FMN (R00549, EC 2.7.1.26). Catalysed by riboflavin kinase / FMN adenylyltransferase: ribF (I6G31_06405).
Step 9: FMN => FAD. ATP + FMN <=> Diphosphate + FAD (R00161, EC 2.7.7.2). Catalysed by riboflavin kinase / FMN adenylyltransferase: ribF.

## Further reactions
- FMN => Riboflavin. FMN + H2O <=> Riboflavin + Orthophosphate (R00548, EC 3.1.3.102, 3.1.3.2). Catalysed by acid phosphatase (class B): aphA (I6G31_03385); FMN hydrolase / 5-amino-6-(5-phospho-D-ribitylamino)uracil phosphatase: yigB.
- FMN => Reduced FMN. Reduced FMN + NAD+ <=> FMN + NADH + H+ (R05705, EC 1.5.1.36). Catalysed by flavin reductase (NADH): hpaC (I6G31_05375).
- Dimethylallyl phosphate + Reduced FMN => Prenylated FMNH2. Dimethylallyl phosphate + Reduced FMN <=> Prenylated FMNH2 + Orthophosphate (R11225, EC 2.5.1.129). Catalysed by flavin prenyltransferase: I6G31_15955.
- Riboflavin => Reduced riboflavin. Reduced riboflavin + NAD+ <=> Riboflavin + NADH + H+ (R09750, EC 1.5.1.36). Catalysed by flavin reductase (NADH): hpaC.
- FAD => FADH2. FADH2 + NAD+ <=> FAD + NADH + H+ (R09748, EC 1.5.1.36). Catalysed by flavin reductase (NADH): hpaC.
- Dimethylallyl diphosphate => Dimethylallyl phosphate. Dimethylallyl diphosphate + H2O <=> Dimethylallyl phosphate + Orthophosphate (R12896, EC 3.6.1.-). Catalysed by ADP-ribose diphosphatase: nudF (I6G31_12615).

Name of this pathway: Riboflavin metabolism - Proteus penneri
KEGG pathway ppee00740
Class: Metabolism > Metabolism of cofactors and vitamins

## Modules complete in this genome
- Riboflavin biosynthesis, plants and bacteria, GTP => riboflavin/FMN/FAD (M00125)
